2-deoxy-D-ribose 1-phosphate degradation in Rodentibacter trehalosifermentans

Class: Carbohydrate degradation. Proteins placed by automatic annotation (unreviewed entries).

Sub-pathway: D-glyceraldehyde 3-phosphate and acetaldehyde from 2-deoxy-alpha-D-ribose 1-phosphate
Step 2 of 2: deoxyribose-phosphate aldolase (EC 4.1.2.4). Genes: deoC (BKK52_09305, A0A1V3IYU1)
  2-deoxy-D-ribose 5-phosphate = D-glyceraldehyde 3-phosphate + acetaldehyde [RHEA:12821]
